# Histidine metabolism - Bombella sp. ESL0368
KEGG pathway bob00340
Organism: Bombella sp. ESL0368 (Prokaryotes > Bacteria > Alphaproteobacteria > Bombella)
Projected from a reference pathway through KEGG orthologs, so not all of it need apply to this organism.
Class: Metabolism > Amino acid metabolism

Histidine biosynthesis, PRPP => histidine (module M00026, complete in this genome):
Step 1: 5-Phospho-alpha-D-ribose 1-diphosphate <=> 1-(5-Phospho-D-ribosyl)-ATP. 1-(5-Phospho-D-ribosyl)-ATP + Diphosphate <=> ATP + 5-Phospho-alpha-D-ribose 1-diphosphate (R01071, EC 2.4.2.17). Catalysed by ATP phosphoribosyltransferase: GN304_08485; ATP phosphoribosyltransferase regulatory subunit: GN304_07955.
Step 2: 1-(5-Phospho-D-ribosyl)-ATP => Phosphoribosyl-AMP. 1-(5-Phospho-D-ribosyl)-ATP + H2O <=> Phosphoribosyl-AMP + Diphosphate (R04035, EC 3.6.1.31). Catalysed by phosphoribosyl-ATP pyrophosphohydrolase: GN304_01580.
Step 3: Phosphoribosyl-AMP => 5-(5-Phospho-D-ribosylaminoformimino)-1-(5-phosphoribosyl)-imidazole-4-carboxamide. Phosphoribosyl-AMP + H2O <=> 5-(5-Phospho-D-ribosylaminoformimino)-1-(5-phosphoribosyl)-imidazole-4-carboxamide (R04037, EC 3.5.4.19). Catalysed by phosphoribosyl-AMP cyclohydrolase: hisI (GN304_04845).
Step 4: 5-(5-Phospho-D-ribosylaminoformimino)-1-(5-phosphoribosyl)-imidazole-4-carboxamide <=> N-(5'-Phospho-D-1'-ribulosylformimino)-5-amino-1-(5''-phospho-D-ribosyl)-4-imidazolecarboxamide (R04640, EC 5.3.1.16). Catalysed by phosphoribosylformimino-5-aminoimidazole carboxamide ribotide isomerase: hisA (GN304_01590).
Step 5: N-(5'-Phospho-D-1'-ribulosylformimino)-5-amino-1-(5''-phospho-D-ribosyl)-4-imidazolecarboxamide => D-erythro-1-(Imidazol-4-yl)glycerol 3-phosphate. N-(5'-Phospho-D-1'-ribulosylformimino)-5-amino-1-(5''-phospho-D-ribosyl)-4-imidazolecarboxamide + L-Glutamine <=> D-erythro-1-(Imidazol-4-yl)glycerol 3-phosphate + 1-(5'-Phosphoribosyl)-5-amino-4-imidazolecarboxamide + L-Glutamate (R04558, EC 4.3.2.10). Catalysed by imidazole glycerol-phosphate synthase subunit HisF: hisF (GN304_01585); imidazole glycerol-phosphate synthase subunit HisH: hisH (GN304_01595).
Step 6: D-erythro-1-(Imidazol-4-yl)glycerol 3-phosphate => 3-(Imidazol-4-yl)-2-oxopropyl phosphate. D-erythro-1-(Imidazol-4-yl)glycerol 3-phosphate <=> 3-(Imidazol-4-yl)-2-oxopropyl phosphate + H2O (R03457, EC 4.2.1.19). Catalysed by imidazoleglycerol-phosphate dehydratase: hisB (GN304_01600).
Step 7: 3-(Imidazol-4-yl)-2-oxopropyl phosphate <=> L-Histidinol phosphate. L-Histidinol phosphate + 2-Oxoglutarate <=> 3-(Imidazol-4-yl)-2-oxopropyl phosphate + L-Glutamate (R03243, EC 2.6.1.9). Catalysed by histidinol-phosphate aminotransferase: GN304_02605.
Step 8: L-Histidinol phosphate => L-Histidinol. L-Histidinol phosphate + H2O <=> L-Histidinol + Orthophosphate (R03013, EC 3.1.3.15). Catalysed by histidinol-phosphatase: GN304_03875.
Step 9: L-Histidinol => L-Histidinal. L-Histidinol + NAD+ <=> L-Histidinal + NADH + H+ (R03012, EC 1.1.1.23). Catalysed by histidinol dehydrogenase: hisD (GN304_08480).
Step 10: L-Histidinal => L-Histidine. L-Histidinal + H2O + NAD+ <=> L-Histidine + NADH + H+ (R01163, EC 1.1.1.23). Catalysed by histidinol dehydrogenase: hisD.

Modules complete in this genome:
- Histidine biosynthesis, PRPP => histidine (M00026)
